5,6,7,8-tetrahydromethanopterin biosynthesis in Methanobrevibacter gottschalkii DSM 11977

Class: Cofactor biosynthesis. Proteins placed by automatic annotation (unreviewed entries).

Member: dihydroneopterin aldolase (EC 4.1.2.25). Genes: mptD (EDC42_0131, A0A3N5C7V8)
  7,8-dihydroneopterin = 6-hydroxymethyl-7,8-dihydropterin + glycolaldehyde [RHEA:10540]
Member: 2-amino-4-hydroxy-6-hydroxymethyldihydropteridine diphosphokinase (EC 2.7.6.3). Genes: mptE (EDC42_0613, A0A3N5B6X5)
  6-hydroxymethyl-7,8-dihydropterin + ATP = (7,8-dihydropterin-6-yl)methyl diphosphate + AMP + H(+) [RHEA:11412]
Member: GTP cyclohydrolase IV (EC 3.5.4.39). Genes: mptA (EDC42_0175, A0A3N5B5G0)
  GTP + H2O = 7,8-dihydroneopterin 2',3'-cyclic phosphate + formate + diphosphate + H(+) [RHEA:25860]
Member: beta-ribofuranosylphenol 5'-phosphate synthase (EC 2.4.2.54). Genes: EDC42_1572 (A0A3N5B118)
  5-phospho-alpha-D-ribose 1-diphosphate + 4-hydroxybenzoate + H(+) = 4-(beta-D-ribofuranosyl)phenol 5'-phosphate + CO2 + diphosphate [RHEA:48556]
